Organism: Saccharomonospora amisosensis. Proteins placed by automatic annotation (unreviewed entries).

Member: phosphoenolpyruvate carboxykinase (GTP) (EC 4.1.1.32). Genes: pckG (FHU38_005457, A0A7X5UVK4)
  oxaloacetate + GTP = phosphoenolpyruvate + GDP + CO2 [RHEA:10388]
Member: fructose-bisphosphatase (EC 3.1.3.11). Genes: FHU38_001043 (A0A7X5UME1), FHU38_002963 (A0A7X5UR12), FHU38_002978 (A0A7X5UR20), FHU38_003335 (A0A7X5URS4)
  beta-D-fructose 1,6-bisphosphate + H2O = beta-D-fructose 6-phosphate + phosphate [RHEA:11064]
Member: fructose-bisphosphatase (EC 3.1.3.11); fructose-bisphosphate aldolase (EC 4.1.2.13). Genes: fbp (FHU38_001373, A0A7X5UN23)
  beta-D-fructose 1,6-bisphosphate + H2O = beta-D-fructose 6-phosphate + phosphate [RHEA:11064]
  beta-D-fructose 1,6-bisphosphate = D-glyceraldehyde 3-phosphate + dihydroxyacetone phosphate [RHEA:14729]
Member: pyruvate, water dikinase (EC 2.7.9.2). Genes: FHU38_002210 (A0A7X5UPQ3), FHU38_002648 (A0A7X5UQE1)
  pyruvate + ATP + H2O = phosphoenolpyruvate + AMP + phosphate + 2 H(+) [RHEA:11364]
Member: triose-phosphate isomerase (EC 5.3.1.1). Genes: tpiA (FHU38_002068, A0A7X5ZQD9)
  D-glyceraldehyde 3-phosphate = dihydroxyacetone phosphate [RHEA:18585]
Member: pyruvate carboxylase (EC 6.4.1.1). Genes: FHU38_003977 (A0A7X5UTX9)
  hydrogencarbonate + pyruvate + ATP = oxaloacetate + ADP + phosphate + H(+) [RHEA:20844]

Pathway: gluconeogenesis (carbohydrate biosynthesis) in Saccharomonospora amisosensis.
